RNA processing > pre-mRNA splicing > U12-type-intron-specific minor spliceosome > U11 small nuclear ribonucleoprotein particle (snRNP) > protein factor (U11-48K)
Selaginella moellendorffii, MapMan bin assignment (PLAZA 5.0)

Identifier: 16.2.4.1.2
Parent bin: RNA processing > pre-mRNA splicing > U12-type-intron-specific minor spliceosome > U11 small nuclear ribonucleoprotein particle (snRNP)

Genes assigned to this bin (1):
- SMO351G0027
